Mitophagy - animal - Temnothorax longispinosus
KEGG pathway tln04137
Organism: Temnothorax longispinosus (Eukaryotes > Animals > Insects > Hymenoptera)
The steps and any description are KEGG's general ones. This genome's genes are matched to them by orthology.
Only part of this genome's gene assignments is listed here.
Class: Cellular Processes > Transport and catabolism

Mitochondria act as the energy powerhouse of the cell, and are essential for eukaryotic cells to grow and function normally. However, deleterious byproducts of oxidative phosphorylation process called reactive oxidative species (ROS) lead to mitochondrial dysfunction. If the damage is too excessive to be repaired, such mitochondria are selectively recognized and targeted for degradation by a specific mode of autophagy, termed mitophagy. The loss of the mitochondrial membrane potential can induce mitophagy, involving the kinase PINK1 and the E3 ligase Parkin. PINK1 serves as the sensor for the mitochondrial depolarization and recruits Parkin, followed by ubiquitin-dependent recruitment of mitophagy receptors. There are also several PINK1/Parkin-independent mitophagy pathways, in which a group of LIR-containing receptors are required in response to different stimuli. Mitophagy contributes to the maintenance of a healthy mitochondrial network and the prevention of programmed cell death.

Interactions and regulation (reference wiring, genes placed by orthology)
- 139811925 [AMFR] activates the complex of Rpl40 group (Rpl40, Rps27a, Ubi-p63e, 139820180 [UBB_C]) + Marf group (Marf, Miro, Tom70, 139815900 [FKBP8]) by ubiquitination.
- Smurf activates the complex of Rpl40 group + Marf group by ubiquitination.
- The complex of Tom70 + Tom20 activates 139817294 [SIAH1], Ari-1 and Atg6.
- The complex of Tom70 + Tom20 activates Park by phosphorylation.
- Ari-1 activates the complex of Rpl40 group + Marf group by ubiquitination.
- 139817294 [SIAH1] activates the complex of Rpl40 group + Marf group by ubiquitination.
- Park activates the complex of Rpl40 group + Marf group by ubiquitination.
- Park inhibits Marf.
- Huwe1 activates the complex of Rpl40 group + Marf group by ubiquitination.
- Mul1 activates the complex of Rpl40 group + Marf group by ubiquitination.
- Ikkepsilon activates Ref(2)p by phosphorylation.
- Ref(2)p binds Atg8a/139817170 [MAP1LC].
- 139818033 [USP8] activates Park.
- 139817528 [BCL2L1] inhibits 139814542 [PGAM5].
- 139814542 [PGAM5] inhibits 139821893 [FUNDC1] by dephosphorylation.
- 139821893 [FUNDC1] binds Atg8a/139817170 [MAP1LC].
- Usp30 inhibits Marf group.
- Marf group binds Ref(2)p.
- Ckiialpha/Ckiibeta inhibits 139821893 [FUNDC1] by phosphorylation.
- Src64b inhibits 139821893 [FUNDC1] by phosphorylation.
- Bnip3 binds Atg8a/139817170 [MAP1LC].
- Ras85d/Ras64b/139816486 [MRAS] indirectly activates Sima.
- Sima induces expression of Bnip3.
- Eif2alpha activates Crc.
- Crc induces expression of Park.
- Bsk activates Jra by phosphorylation.
- 139815900 [FKBP8] binds Atg8a/139817170 [MAP1LC].
- Mul1 binds Atg8a/139817170 [MAP1LC].
- 139814337 [SAM50] binds Atg8a/139817170 [MAP1LC].
- Phb2 binds Atg8a/139817170 [MAP1LC].
- Rabex-5 activates Rab5.
- The complex of Mon1 + Ccz1 activates Rab7.
- Park indirectly activates Mitf.
- Fis1 activates Tbc1d15-17.
- Tbc1d15-17 activates Rab7.

Genes
- Rpl40 (139820384): ubiquitin-large subunit ribosomal protein L40e [K02927]
- Rps27a (139812454): ubiquitin-small subunit ribosomal protein S27Ae [K02977]
- Ckiialpha (139823412): casein kinase II subunit alpha [K03097; EC 2.7.11.1]
- Ckiibeta (139809344): casein kinase II subunit beta [K03115]
- Eif2alpha (139819379): translation initiation factor 2 subunit 1 [K03237]
- Crc (139811957): cyclic AMP-dependent transcription factor ATF-4 [K04374]
- Bsk (139808588): mitogen-activated protein kinase 8/9/10 (c-Jun N-terminal kinase) [K04440; EC 2.7.11.24]
- Jra (139813379): transcription factor AP-1 [K04448]
- 139817294: E3 ubiquitin-protein ligase SIAH1 [K04506; EC 2.3.2.27]
- Park (139815737): parkin [K04556; EC 2.3.2.31]
- 139817528: Bcl-2-like 1 (apoptosis regulator Bcl-X) [K04570]
- Smurf (139822646): E3 ubiquitin ligase SMURF1/2 [K04678; EC 2.3.2.26]
- Ikkepsilon (139821907): TANK-binding kinase 1 [K05410; EC 2.7.11.10]
- Src64b (139810976): tyrosine-protein kinase Src [K05704; EC 2.7.10.2]
- Marf (139810819): mitofusin 2 [K06030; EC 3.6.5.-]
- 139814337: outer membrane protein insertion porin family [K07277]
- Ras85d (139818002): GTPase KRas [K07827]
- Ras64b (139816366): Ras-related protein R-Ras2 [K07830]
- 139816486: Ras-related protein M-Ras [K07831]
- Miro (139815303): mitochondrial Rho GTPase 1 [K07870; EC 3.6.5.-]
- Rab5 (139818868): Ras-related protein Rab-5B [K07888]
- Rab7 (139814351): Ras-related protein Rab-7A [K07897; EC 3.6.5.2]
- Sima (139822464): hypoxia-inducible factor 1 alpha [K08268]
- Atg6 (139818789): beclin [K08334]
- Atg8a (139823070): GABA(A) receptor-associated protein [K08341]
- Ubi-p63e (139814376): ubiquitin B/C [K08770]
- 139820180: ubiquitin B/C [K08770]
- Foxo (139807858): forkhead box protein O3 [K09408]
- Mitf (139818464): microphthalmia-associated transcription factor [K09455]
- 139815900: FK506-binding protein 8 [K09574; EC 5.2.1.8]
- 139817170: microtubule-associated protein 1 light chain [K10435]
- Huwe1 (139808267): E3 ubiquitin-protein ligase HUWE1 [K10592; EC 2.3.2.26]
- 139811925: E3 ubiquitin-protein ligase AMFR [K10636; EC 2.3.2.36]
- 139818033: ubiquitin carboxyl-terminal hydrolase 8 [K11839; EC 3.4.19.12]
- Usp30 (139818739): ubiquitin carboxyl-terminal hydrolase 30 [K11851; EC 3.4.19.12]
- Ari-1 (139817521): ariadne-1 [K11968; EC 2.3.2.31]
- Ter94 (139823335): transitional endoplasmic reticulum ATPase [K13525]
- Ref(2)p (139817934): sequestosome 1 [K14381]
- Bnip3 (139808932): BCL2/adenovirus E1B 19 kDa protein-interacting protein 3 [K15464]
- 139814542: serine/threonine-protein phosphatase PGAM5 [K15637; EC 3.1.3.16]
- Mul1 (139824533): E3 ubiquitin-protein ligase MUL1 [K15688; EC 2.3.2.27]
- Phb2 (139822492): prohibitin 2 [K17081]
- Tom70 (139818044): mitochondrial import receptor subunit TOM70 [K17768]
- Tom20 (139818058): mitochondrial import receptor subunit TOM20 [K17770]
- Atg9 (139816127): autophagy-related protein 9 [K17907]
- Fis1 (139816633): mitochondrial fission 1 protein [K17969]
- 139821893: FUN14 domain-containing protein 1 [K17986]
- Rabex-5 (139819831): Rab5 GDP/GTP exchange factor [K20131]
- Tbc1d15-17 (139820040): TBC1 domain family member 15 [K20168]
- Mon1 (139817301): vacuolar fusion protein MON1 [K20195]
- Ccz1 (139820209): vacuolar fusion protein CCZ1, animal type [K27045]
